L-kynurenine degradation in Penicillium coprophilum

Class: Amino-acid degradation. Proteins placed by automatic annotation (unreviewed entries).

Sub-pathway: L-alanine and anthranilate from L-kynurenine
Step 1 of 1: kynureninase (EC 3.7.1.3). Genes: BNA5 (PENCOP_c004G00406, A0A1V6UUE1), BNA5 (PENCOP_c001G08987, A0A1V6V667)
  3-hydroxy-L-kynurenine + H2O = 3-hydroxyanthranilate + L-alanine + H(+) [RHEA:25143]
  L-kynurenine + H2O = anthranilate + L-alanine + H(+) [RHEA:16813]
